A KEGG organism pathway
Organism: Hydrogenophaga taeniospiralis (Prokaryotes > Bacteria > Betaproteobacteria > Hydrogenophaga)
Projected from a reference pathway through KEGG orthologs, so not all of it need apply to this organism.

Reaction sequence 1 (genes listed for only part of it)
(1) Propanoyl-CoA => (S)-Methylmalonyl-CoA. ATP + Propanoyl-CoA + HCO3- <=> ADP + Orthophosphate + (S)-Methylmalonyl-CoA (R01859, EC 6.4.1.3). Catalysed by propionyl-CoA carboxylase alpha subunit: KI616_14125; propionyl-CoA carboxylase beta subunit: KI616_14130.
(2) (S)-Methylmalonyl-CoA <=> (R)-Methylmalonyl-CoA. Reaction R02765. No gene is listed for this step.
(3) (R)-Methylmalonyl-CoA <=> Succinyl-CoA (R00833, EC 5.4.99.2). Catalysed by methylmalonyl-CoA mutase: scpA (KI616_14140).

Further reactions
- Propanoyl-CoA <=> Propenoyl-CoA. Electron-transferring flavoprotein + Propanoyl-CoA <=> Reduced electron-transferring flavoprotein + Propenoyl-CoA (R04432, EC 1.3.8.1). Catalysed by butyryl-CoA dehydrogenase: KI616_03835.
- Propenoyl-CoA <=> 3-Hydroxypropionyl-CoA. 3-Hydroxypropionyl-CoA <=> Propenoyl-CoA + H2O (R03045, EC 4.2.1.17). Catalysed by enoyl-CoA hydratase: KI616_04590; 3-hydroxyacyl-CoA dehydrogenase / enoyl-CoA hydratase / 3-hydroxybutyryl-CoA epimerase: KI616_10185.
- 3-Oxopropanoate => Acetyl-CoA. 3-Oxopropanoate + CoA + NAD+ <=> Acetyl-CoA + CO2 + NADH + H+ (R00705, EC 1.2.1.18, 1.2.1.27). Catalysed by malonate-semialdehyde dehydrogenase (acetylating) / methylmalonate-semialdehyde dehydrogenase: KI616_25495.
- 3-Oxopropanoate => Acetyl-CoA. 3-Oxopropanoate + CoA + NADP+ <=> Acetyl-CoA + CO2 + NADPH + H+ (R00706, EC 1.2.1.18). Catalysed by malonate-semialdehyde dehydrogenase (acetylating) / methylmalonate-semialdehyde dehydrogenase: KI616_25495.
- (Z)-But-2-ene-1,2,3-tricarboxylate <=> (2S,3R)-3-Hydroxybutane-1,2,3-tricarboxylate. (2S,3R)-3-Hydroxybutane-1,2,3-tricarboxylate <=> (Z)-But-2-ene-1,2,3-tricarboxylate + H2O (R04425, EC 4.2.1.99). Catalysed by aconitate hydratase 2 / 2-methylisocitrate dehydratase: acnB (KI616_19805); aconitate hydratase A / 2-methylisocitrate dehydratase: KI616_19755.
- (2S,3R)-3-Hydroxybutane-1,2,3-tricarboxylate <=> Succinate. (2S,3R)-3-Hydroxybutane-1,2,3-tricarboxylate <=> Pyruvate + Succinate (R00409, EC 4.1.3.30). Catalysed by isocitrate/methylisocitrate lyase: aceA (KI616_11025).
- Propanoyl-CoA <=> Propionyladenylate. Propionyladenylate + CoA <=> AMP + Propanoyl-CoA (R00926, EC 6.2.1.1, 6.2.1.17). Catalysed by acetyl-CoA synthetase: KI616_08210, acs (KI616_10900), acsA (KI616_14255); propionyl-CoA synthetase: KI616_11480.
- Propionyladenylate <=> Propanoate. ATP + Propanoate <=> Diphosphate + Propionyladenylate (R01354, EC 6.2.1.1, 6.2.1.17). Catalysed by acetyl-CoA synthetase: KI616_08210, acs, acsA; propionyl-CoA synthetase: KI616_11480.
- Propanoate <=> Propanoyl-CoA. ATP + Propanoate + CoA <=> ADP + Orthophosphate + Propanoyl-CoA (R00920, EC 6.2.1.13). Catalysed by acetate---CoA ligase (ADP-forming): KI616_05320.
- Propanoyl phosphate <=> Propanoyl-CoA. Propanoyl-CoA + Orthophosphate <=> Propanoyl phosphate + CoA (R00921, EC 2.3.1.8). Catalysed by phosphate acetyltransferase: KI616_13110.
- Enzyme N6-(dihydrolipoyl)lysine => Enzyme N6-(lipoyl)lysine. Enzyme N6-(dihydrolipoyl)lysine + NAD+ <=> Enzyme N6-(lipoyl)lysine + NADH + H+ (R07618, EC 1.8.1.4). Catalysed by dihydrolipoyl dehydrogenase: lpdA (KI616_11410), lpdA (KI616_11500).
- Propanoate <=> Propanoyl-CoA. Acetyl-CoA + Propanoate <=> Acetate + Propanoyl-CoA (R00928, EC 2.8.3.1). Catalysed by propionate CoA-transferase: KI616_03435.
- Propanoate <=> Propanoyl phosphate. ATP + Propanoate <=> ADP + Propanoyl phosphate (R01353, EC 2.7.2.1). Catalysed by acetate kinase: KI616_13195.
- Propenoyl-CoA => Propanoyl-CoA. Propanoyl-CoA + NADP+ <=> Propenoyl-CoA + NADPH + H+ (R00919, EC 1.3.1.-). Catalysed by acrylyl-CoA reductase (NADPH): KI616_17450.
- 3-Oxopropanoate <=> beta-Alanine. L-Alanine + 3-Oxopropanoate <=> Pyruvate + beta-Alanine (R00907, EC 2.6.1.18). Catalysed by beta-alanine--pyruvate transaminase: KI616_02955.
- beta-Alanine <=> 3-Oxopropanoate. beta-Alanine + 2-Oxoglutarate <=> 3-Oxopropanoate + L-Glutamate (R00908, EC 2.6.1.19). Catalysed by 4-aminobutyrate aminotransferase: gabT (KI616_00575).
- Acetyl-CoA => Malonyl-CoA. ATP + Acetyl-CoA + HCO3- <=> ADP + Orthophosphate + Malonyl-CoA (R00742, EC 6.4.1.2). Catalysed by acetyl-CoA carboxylase, biotin carboxylase subunit: accC (KI616_04460); acetyl-CoA carboxylase carboxyl transferase subunit alpha: KI616_10645; acetyl-CoA carboxylase carboxyl transferase subunit beta: accD (KI616_19910); acetyl-CoA carboxylase biotin carboxyl carrier protein: KI616_04455, KI616_24630.
- Malonyl-CoA => Acetyl-CoA. Malonyl-CoA <=> Acetyl-CoA + CO2 (R00233, EC 4.1.1.9). Catalysed by malonyl-CoA decarboxylase: KI616_10935.
- (S)-Methylmalonate semialdehyde => Propanoyl-CoA. (S)-Methylmalonate semialdehyde + CoA + NAD+ <=> Propanoyl-CoA + CO2 + NADH + H+ (R00935, EC 1.2.1.27). Catalysed by malonate-semialdehyde dehydrogenase (acetylating) / methylmalonate-semialdehyde dehydrogenase: KI616_25495.
- Succinate <=> Succinyl-CoA. ATP + Succinate + CoA <=> ADP + Orthophosphate + Succinyl-CoA (R00405, EC 6.2.1.5). Catalysed by succinyl-CoA synthetase alpha subunit: sucD (KI616_26450); succinyl-CoA synthetase beta subunit: sucC (KI616_26455).
- Glycerone phosphate => Methylglyoxal. Glycerone phosphate <=> Methylglyoxal + Orthophosphate (R01016, EC 4.2.3.3). Catalysed by methylglyoxal synthase: KI616_16965.
- (S)-Lactate <=> Lactoyl-CoA. Lactoyl-CoA + Propanoate <=> (S)-Lactate + Propanoyl-CoA (R01449, EC 2.8.3.1). Catalysed by propionate CoA-transferase: KI616_03435.

Name of this pathway: Propanoate metabolism - Hydrogenophaga taeniospiralis
KEGG pathway htn00640
Class: Metabolism > Carbohydrate metabolism
